Hydrogen sulfide biosynthesis in Papaver somniferum

Class: Sulfur metabolism. Proteins placed by automatic annotation (unreviewed entries).

Sub-pathway: sulfite from sulfate
Step 2 of 3: adenylyl-sulfate kinase (EC 2.7.1.25). Genes: C5167_013552 (A0A4Y7J1L6), C5167_024520 (A0A4Y7JNV3), C5167_001816 (A0A4Y7L076), C5167_045753 (A0A4Y7LFA3)
  adenosine 5'-phosphosulfate + ATP = 3'-phosphoadenylyl sulfate + ADP + H(+) [RHEA:24152]
